Cysteine Metabolism in Propionimicrobium lymphophilum DSM 4903
Subsystem of EMBL GEMs Propionimicrobium lymphophilum DSM 4903, a genome-scale metabolic model of Propionimicrobium lymphophilum DSM 4903. It holds 8 reactions and 9 genes.
The model file names no subsystems; reactions are grouped by the subsystem or pathway that their identifiers have in BiGG, VMH, KEGG or MetaCyc, so a group may be only a fragment of its pathway.

reaction | equation | compartment | EC | gene rule | PMID
Alanyl aminopeptidase (cys-gly) | Cys-Gly + H2O → L-Cysteine + Glycine | cytosol | 3.4.13.18 | WP_028821581.1 or WP_028821922.1 | -
Sulfate adenyltransferase | ATP + GTP + H2O + Sulfate → Adenosine 5'-phosphosulfate + GDP + Phosphate + Diphosphate | cytosol | 2.7.7.4 | WP_028822186.1 | -
Adenylyl-sulfate kinase | Adenosine 5'-phosphosulfate + ATP → ADP + H+ + 3'-Phosphoadenylyl sulfate | cytosol | 2.7.1.25 | WP_028821597.1 | -
Phosphoadenylyl-sulfate reductase (thioredoxin) | 3'-Phosphoadenylyl sulfate + Reduced thioredoxin → 2 H+ + Adenosine 3',5'-bisphosphate + Sulfite + Oxidized thioredoxin | cytosol | 1.8.4.8 | WP_028821719.1 | -
3',5'-bisphosphate nucleotidase | H2O + Adenosine 3',5'-bisphosphate → AMP + Phosphate | cytosol | 3.1.3.7 | - | -
Serine O-acetyltransferase | Acetyl-CoA + L-Serine ⇌ O-Acetyl-L-serine + CoA | cytosol | 2.3.1.30 | WP_016455774.1 or WP_028821671.1 | -
Cysteine synthase | O-Acetyl-L-serine + Hydrogen sulfide → Acetate + L-Cysteine + H+ | cytosol | 2.5.1.65 | WP_028822367.1 | -
O-acetyl-L-serine sulfhydrylase | O-Acetyl-L-serine + Thiosulfate → Acetate + S-Sulfo-L-cysteine | cytosol | 2.5.1.47 | WP_036916275.1 | -